glycine betaine degradation II (mammalian) in Hypericibacter adhaerens
Subsystem of Hypericibacter-adhaerens (paromita98/RECONSTRUCTION-OF-GENOME-SCALE-METABOLIC-MODEL), a genome-scale metabolic model of Hypericibacter adhaerens. It holds 4 reactions and 10 genes.

reaction | equation | compartment | EC | gene rule | PMID
rxn02028_c0: Trimethylaminoacetate:L-homosysteine S-methyltransferase | Homocysteine + BET -> L-Methionine + Dimethylglycine | cytosol | 2.1.1.5 | NZ_CP042582_1_1840577_1839651 | -
rxn12739_c0: dimethylglycine dehydrogenase | H2O + H+ + FAD + Dimethylglycine <-> Formaldehyde + Sarcosine + FADH2 | cytosol | 1.5.8.4 | NZ_CP042582_1_101350_98792 or NZ_CP042582_1_1795564_1798008 or NZ_CP042582_1_1857611_1860025 or NZ_CP042582_1_3266444_3264066 or NZ_CP042582_1_3769528_3771972 or NZ_CP042582_1_4111565_4113991 or NZ_CP042582_1_4672526_4674937 or NZ_CP042582_1_5796193_5793773 | -
rxn00692_c0: 5,10-Methylenetetrahydrofolate:glycine hydroxymethyltransferase | H2O + Glycine + 5-10-Methylenetetrahydrofolate <-> L-Serine + Tetrahydrofolate | cytosol | 2.1.2.1 | NZ_CP042582_1_3033557_3032289 | -
rxn15964_c0: 5,10-methylenetetrahydromethanopterin:glycine hydroxymethyltransferase | L-Serine + H4MPT -> H2O + Glycine + 5,10-Methylenetetrahydromethanopterin | cytosol | 2.1.2.1 | NZ_CP042582_1_3033557_3032289 | - Closed in the default model.

Genes: NZ_CP042582_1_3033557_3032289, NZ_CP042582_1_1840577_1839651, NZ_CP042582_1_101350_98792, NZ_CP042582_1_1795564_1798008, NZ_CP042582_1_1857611_1860025, NZ_CP042582_1_3266444_3264066, NZ_CP042582_1_3769528_3771972, NZ_CP042582_1_4111565_4113991, NZ_CP042582_1_4672526_4674937, NZ_CP042582_1_5796193_5793773